Organism: Octadecabacter temperatus. Proteins placed by automatic annotation (unreviewed entries).

Sub-pathway: succinyl-CoA from propanoyl-CoA
Step 1 of 3: propionyl-CoA carboxylase (EC 6.4.1.3). Genes: accA1 (OSB_22260, A0A0K0Y727)
  propanoyl-CoA + hydrogencarbonate + ATP = (S)-methylmalonyl-CoA + ADP + phosphate + H(+) [RHEA:23720]

Pathway: propanoyl-CoA degradation (metabolic intermediate metabolism) in Octadecabacter temperatus.
